Fatty acid beta-oxidation in Sphingomonas paeninsulae

Class: Lipid metabolism. Proteins placed by automatic annotation (unreviewed entries).

Member: 3-hydroxyacyl-CoA dehydrogenase (EC 1.1.1.35). Genes: D3Y57_02180 (A0A494T7N4), D3Y57_04420 (A0A494T825), D3Y57_10845 (A0A494TKM7), D3Y57_15545 (A0A494TPS2)
  a (3S)-3-hydroxyacyl-CoA + NAD(+) = a 3-oxoacyl-CoA + NADH + H(+) [RHEA:22432]
Other members. Genes: D3Y57_04415 (A0A494THI0)
